Organism: Cucumis sativus
Source: MapMan bin assignment (MapMan store resource 536)

Genes assigned to this bin (1):
- csav3_4g037740

MapMan bin: Photosynthesis > photophosphorylation > photosystem II > LHC-II complex > component LHCq
Identifier: 1.1.1.1.5
Parent bin: Photosynthesis > photophosphorylation > photosystem II > LHC-II complex
